Pathway: Glycine, serine and threonine metabolism - Mycetohabitans rhizoxinica
KEGG pathway brh00260
Organism: Mycetohabitans rhizoxinica (Prokaryotes > Bacteria > Betaproteobacteria > Mycetohabitans)
Genes are placed on KEGG's reference pathway by orthology. The organism may not use every step.
Class: Metabolism > Amino acid metabolism

Serine is derived from 3-phospho-D-glycerate, an intermediate of glycolysis, and glycine is derived from serine. Threonine is an essential amino acid, which animals cannot synthesize. In bacteria and plants, threonine is derived from aspartate.

Threonine biosynthesis, aspartate => homoserine => threonine (module M00018, complete in this genome)
(1) L-Aspartate => 4-Phospho-L-aspartate. ATP + L-Aspartate <=> ADP + 4-Phospho-L-aspartate (R00480, EC 2.7.2.4). Catalysed by aspartate kinase: RBRH_03956.
(2) 4-Phospho-L-aspartate => L-Aspartate 4-semialdehyde. L-Aspartate 4-semialdehyde + Orthophosphate + NADP+ <=> 4-Phospho-L-aspartate + NADPH + H+ (R02291, EC 1.2.1.11). Catalysed by aspartate-semialdehyde dehydrogenase: RBRH_00180.
(3) L-Aspartate 4-semialdehyde <=> L-Homoserine. L-Homoserine + NAD+ <=> L-Aspartate 4-semialdehyde + NADH + H+ (R01773, EC 1.1.1.3). Catalysed by homoserine dehydrogenase: RBRH_03674. Alternatively: L-Homoserine + NADP+ <=> L-Aspartate 4-semialdehyde + NADPH + H+ (R01775, EC 1.1.1.3). Catalysed by homoserine dehydrogenase: RBRH_03674.
(4) L-Homoserine => O-Phospho-L-homoserine. ATP + L-Homoserine <=> ADP + O-Phospho-L-homoserine (R01771, EC 2.7.1.39). Catalysed by homoserine kinase type II: RBRH_01055.
(5) O-Phospho-L-homoserine => L-Threonine. O-Phospho-L-homoserine + H2O <=> L-Threonine + Orthophosphate (R01466, EC 4.2.3.1). Catalysed by threonine synthase: RBRH_03673.

Serine biosynthesis, glycerate-3P => serine (module M00020, complete in this genome)
(1) 3-Phospho-D-glycerate <=> 3-Phosphonooxypyruvate. 3-Phospho-D-glycerate + NAD+ <=> 3-Phosphonooxypyruvate + NADH + H+ (R01513, EC 1.1.1.95). Catalysed by D-3-phosphoglycerate dehydrogenase / 2-oxoglutarate reductase: RBRH_01278.
(2) 3-Phosphonooxypyruvate <=> O-Phospho-L-serine. O-Phospho-L-serine + 2-Oxoglutarate <=> 3-Phosphonooxypyruvate + L-Glutamate (R04173, EC 2.6.1.52). Catalysed by phosphoserine aminotransferase: RBRH_01712.
(3) O-Phospho-L-serine => L-Serine. O-Phospho-L-serine + H2O <=> L-Serine + Orthophosphate (R00582, EC 3.1.3.3). Catalysed by phosphoserine phosphatase: RBRH_03703.

Glycine cleavage system (module M00621, complete in this genome)
(1) Glycine + Lipoylprotein <=> [Protein]-S8-aminomethyldihydrolipoyllysine + CO2 (R03425, EC 1.4.4.2). Catalysed by glycine cleavage system P protein (glycine dehydrogenase): RBRH_00844.
(2) [Protein]-S8-aminomethyldihydrolipoyllysine + Tetrahydrofolate <=> Dihydrolipoylprotein + 5,10-Methylenetetrahydrofolate + Ammonia (R04125, EC 2.1.2.10). Catalysed by glycine cleavage system T protein (aminomethyltransferase): RBRH_00846.
(3) Dihydrolipoylprotein => Lipoylprotein. Dihydrolipoylprotein + NAD+ <=> Lipoylprotein + NADH + H+ (R03815, EC 1.8.1.4). Catalysed by dihydrolipoyl dehydrogenase: RBRH_03621, RBRH_03818.
(4) From the substrate of step 2: Glycine + Tetrahydrofolate => Ammonia + 5,10-Methylenetetrahydrofolate. Glycine + Tetrahydrofolate + NAD+ <=> 5,10-Methylenetetrahydrofolate + Ammonia + CO2 + NADH + H+ (R01221, EC 1.4.1.27). Catalysed by glycine cleavage system P protein (glycine dehydrogenase): RBRH_00844; dihydrolipoyl dehydrogenase: RBRH_03621, RBRH_03818; glycine cleavage system T protein (aminomethyltransferase): RBRH_00846; glycine cleavage system H protein: RBRH_00845.

Further reactions
* L-Aspartate 4-semialdehyde => L-2,4-Diaminobutanoate. L-Glutamate + L-Aspartate 4-semialdehyde <=> 2-Oxoglutarate + L-2,4-Diaminobutanoate (R06977, EC 2.6.1.76). Catalysed by diaminobutyrate-2-oxoglutarate transaminase: RBRH_00559.
* Glycine <=> L-Serine. 5,10-Methylenetetrahydrofolate + Glycine + H2O <=> Tetrahydrofolate + L-Serine (R00945, EC 2.1.2.1). Catalysed by glycine hydroxymethyltransferase: RBRH_01534.
* L-Serine => Pyruvate. L-Serine <=> Pyruvate + Ammonia (R00220, EC 4.3.1.17, 4.3.1.19). Catalysed by L-serine dehydratase: RBRH_00841; threonine dehydratase: RBRH_02108, RBRH_03396.
* Glycine <=> L-2-Amino-3-oxobutanoic acid. Acetyl-CoA + Glycine <=> CoA + L-2-Amino-3-oxobutanoic acid (R00371, EC 2.3.1.29). Catalysed by glycine C-acetyltransferase: RBRH_02999.
* L-Threonine => 2-Oxobutanoate. L-Threonine <=> 2-Oxobutanoate + Ammonia (R00996, EC 4.3.1.19). Catalysed by threonine dehydratase: RBRH_02108, RBRH_03396.
* L-Threonine => L-2-Amino-3-oxobutanoic acid. L-Threonine + NAD+ <=> L-2-Amino-3-oxobutanoic acid + NADH + H+ (R01465, EC 1.1.1.103). Catalysed by threonine 3-dehydrogenase: RBRH_03000.
* L-Serine => Phosphatidylserine. CDP-diacylglycerol + L-Serine <=> CMP + Phosphatidylserine (R01800, EC 2.7.8.8). Catalysed by CDP-diacylglycerol---serine O-phosphatidyltransferase: RBRH_02513.
* L-Serine => L-Tryptophan. L-Serine + Indoleglycerol phosphate <=> L-Tryptophan + D-Glyceraldehyde 3-phosphate + H2O (R02722, EC 4.2.1.20). Catalysed by tryptophan synthase alpha chain: RBRH_00187; tryptophan synthase beta chain: RBRH_00185.
* 2-Phospho-D-glycerate <=> 3-Phospho-D-glycerate (R01518, EC 5.4.2.11). Catalysed by 2,3-bisphosphoglycerate-dependent phosphoglycerate mutase: RBRH_02197.

Compounds on the reference map, across all species
CO2; Ammonia; Pyruvate; Glycine; Glyoxylate; L-Aspartate; L-Serine; L-Tryptophan; L-Cysteine; Tetrahydrofolate; 2-Oxobutanoate; Choline; 5,10-Methylenetetrahydrofolate; Hydroxypyruvate; L-Threonine; 3-Phospho-D-glycerate; Sarcosine; D-Glycerate; L-Homoserine; Creatine; 5-Aminolevulinate; L-Aspartate 4-semialdehyde; Methylglyoxal; Betaine aldehyde; Guanidinoacetate; 2-Phospho-D-glycerate; Betaine; D-Serine; 1,3-Diaminopropane; O-Phospho-L-serine; N,N-Dimethylglycine; O-Phospho-L-homoserine; [Protein]-S8-aminomethyldihydrolipoyllysine; Aminoacetone; Lipoylprotein; L-Cystathionine; Phosphatidylserine; Dihydrolipoylprotein; 4-Phospho-L-aspartate; (R)-1-Aminopropan-2-ol; 3-Phosphonooxypyruvate; L-2,4-Diaminobutanoate; L-2-Amino-3-oxobutanoic acid; L-Allothreonine; Ectoine; N(gamma)-Acetyldiaminobutyrate; 5-Hydroxyectoine; N(alpha)-Acetyl-L-2,4-diaminobutyrate

Modules complete in this genome
* Serine biosynthesis, glycerate-3P => serine (M00020)
* Threonine biosynthesis, aspartate => homoserine => threonine (M00018)
* Glycine cleavage system (M00621)

Related pathways
* Glycolysis / Gluconeogenesis; Citrate cycle (TCA cycle); Purine metabolism; Alanine, aspartate and glutamate metabolism; Cysteine and methionine metabolism; Valine, leucine and isoleucine biosynthesis; Lysine biosynthesis; Arginine and proline metabolism; Cyanoamino acid metabolism; D-Amino acid metabolism; Glycerophospholipid metabolism; Pyruvate metabolism; Glyoxylate and dicarboxylate metabolism; Propanoate metabolism; Methane metabolism; Porphyrin metabolism; Sulfur metabolism
